Organism: Beta vulgaris subsp. vulgaris
Source: MapMan bin assignment (MapMan store resource 534)

Reader component MBD7 (1):
bv7_174500_kqig

Component IDM1 (1):
bv4_086070_fgto

Component IDM2/IDM3 (1):
bv4_081700_cuea

Transposon-derived factor HDP1 (1):
bv4_088120_imyh

Transposon-derived factor HDP2 (1):
bv2_035290_xyxs

MapMan bin: Chromatin organisation > DNA methylation > ROS1-mediated DNA demethylation > ROS1-recruitment complex
Identifier: 12.5.3.2
Parent bin: Chromatin organisation > DNA methylation > ROS1-mediated DNA demethylation
Child terms with annotated genes: Chromatin organisation > DNA methylation > ROS1-mediated DNA demethylation > ROS1-recruitment complex > methylation reader component MBD7 (1); Chromatin organisation > DNA methylation > ROS1-mediated DNA demethylation > ROS1-recruitment complex > component IDM1 (1); Chromatin organisation > DNA methylation > ROS1-mediated DNA demethylation > ROS1-recruitment complex > component IDM2/IDM3 (1); Chromatin organisation > DNA methylation > ROS1-mediated DNA demethylation > ROS1-recruitment complex > transposon-derived factor HDP1 (1); Chromatin organisation > DNA methylation > ROS1-mediated DNA demethylation > ROS1-recruitment complex > transposon-derived factor HDP2 (1)
